One carbon pool by folate - Faecalibaculum rodentium
KEGG pathway fro00670
Organism: Faecalibaculum rodentium (Prokaryotes > Bacteria > other Bacillota > Faecalibaculum)
Derived from the reference map by orthology, which does not show that the pathway is active here.
Class: Metabolism > Metabolism of cofactors and vitamins

C1-unit interconversion, prokaryotes (module M00140, complete in this genome)
1. Tetrahydrofolate <=> 5,10-Methylenetetrahydrofolate. 5,10-Methylenetetrahydrofolate + Glycine + H2O <=> Tetrahydrofolate + L-Serine (R00945, EC 2.1.2.1). Catalysed by glycine hydroxymethyltransferase: AALO17_04870.
2. 5,10-Methylenetetrahydrofolate <=> 5,10-Methenyltetrahydrofolate. 5,10-Methylenetetrahydrofolate + NADP+ <=> 5,10-Methenyltetrahydrofolate + NADPH (R01220, EC 1.5.1.5). Catalysed by methylenetetrahydrofolate dehydrogenase (NADP+) / methenyltetrahydrofolate cyclohydrolase: AALO17_04970.
3. 5,10-Methenyltetrahydrofolate <=> 10-Formyltetrahydrofolate. 5,10-Methenyltetrahydrofolate + H2O <=> 10-Formyltetrahydrofolate + H+ (R01655, EC 3.5.4.9). Catalysed by methylenetetrahydrofolate dehydrogenase (NADP+) / methenyltetrahydrofolate cyclohydrolase: AALO17_04970.
4. 10-Formyltetrahydrofolate <=> Tetrahydrofolate. Tetrahydrofolate + Formate + ATP <=> ADP + Orthophosphate + 10-Formyltetrahydrofolate (R00943, EC 6.3.4.3). Catalysed by formate--tetrahydrofolate ligase: AALO17_00690.

Further reactions
5-Methyltetrahydrofolate <=> Tetrahydrofolate. 5-Methyltetrahydrofolate + L-Homocysteine <=> Tetrahydrofolate + L-Methionine (R00946, EC 2.1.1.13). Catalysed by 5-methyltetrahydrofolate--homocysteine methyltransferase: AALO17_16630; methionine synthase / methylenetetrahydrofolate reductase (NADH): AALO17_16610.
5,10-Methylenetetrahydrofolate <=> Dihydrofolate. dUMP + 5,10-Methylenetetrahydrofolate <=> Dihydrofolate + dTMP (R02101, EC 2.1.1.45). Catalysed by thymidylate synthase: AALO17_16840.
Dihydrofolate <=> Tetrahydrofolate. Tetrahydrofolate + NAD+ <=> Dihydrofolate + NADH + H+ (R00936, EC 1.5.1.3). Catalysed by dihydrofolate reductase: AALO17_16830.
Dihydrofolate <=> Tetrahydrofolate. Tetrahydrofolate + NADP+ <=> Dihydrofolate + NADPH + H+ (R00939, EC 1.5.1.3). Catalysed by dihydrofolate reductase: AALO17_16830.
5,10-Methylenetetrahydrofolate => 5-Methyltetrahydrofolate. 5-Methyltetrahydrofolate + NAD+ <=> 5,10-Methylenetetrahydrofolate + NADH + H+ (R07168, EC 1.5.1.54). Catalysed by methionine synthase / methylenetetrahydrofolate reductase (NADH): AALO17_16610.
Folinic acid => 5,10-Methenyltetrahydrofolate. ATP + Folinic acid + H+ <=> ADP + Orthophosphate + 5,10-Methenyltetrahydrofolate (R02301, EC 6.3.3.2). Catalysed by 5-formyltetrahydrofolate cyclo-ligase: AALO17_14750.
5,10-Methenyltetrahydrofolate => Tetrahydrofolate. 5'-Phosphoribosylglycinamide + 5,10-Methenyltetrahydrofolate + H2O <=> 5'-Phosphoribosyl-N-formylglycinamide + Tetrahydrofolate (R04326, EC 2.1.2.2). Catalysed by phosphoribosylglycinamide formyltransferase 1: AALO17_00360.
10-Formyltetrahydrofolate => Tetrahydrofolate. L-Methionyl-tRNA + 10-Formyltetrahydrofolate <=> Tetrahydrofolate + N-Formylmethionyl-tRNA (R03940, EC 2.1.2.9). Catalysed by methionyl-tRNA formyltransferase: AALO17_10650.
10-Formyltetrahydrofolate <=> Tetrahydrofolate. 10-Formyltetrahydrofolate + 5'-Phosphoribosylglycinamide <=> Tetrahydrofolate + 5'-Phosphoribosyl-N-formylglycinamide (R04325, EC 2.1.2.2). Catalysed by phosphoribosylglycinamide formyltransferase 1: AALO17_00360.
10-Formyltetrahydrofolate <=> Tetrahydrofolate. 10-Formyltetrahydrofolate + 1-(5'-Phosphoribosyl)-5-amino-4-imidazolecarboxamide <=> Tetrahydrofolate + 1-(5'-Phosphoribosyl)-5-formamido-4-imidazolecarboxamide (R04560, EC 2.1.2.3). Catalysed by phosphoribosylaminoimidazolecarboxamide formyltransferase / IMP cyclohydrolase: AALO17_00370.
Folate => Tetrahydrofolate. Tetrahydrofolate + 2 NAD+ <=> Folate + 2 NADH + 2 H+ (R00937, EC 1.5.1.3). Catalysed by dihydrofolate reductase: AALO17_16830.
Folate => Tetrahydrofolate. Tetrahydrofolate + 2 NADP+ <=> Folate + 2 NADPH + 2 H+ (R00940, EC 1.5.1.3). Catalysed by dihydrofolate reductase: AALO17_16830.
Folate <=> Dihydrofolate. Dihydrofolate + NAD+ <=> Folate + NADH + H+ (R02235, EC 1.5.1.3). Catalysed by dihydrofolate reductase: AALO17_16830.
Folate <=> Dihydrofolate. Dihydrofolate + NADP+ <=> Folate + NADPH + H+ (R02236, EC 1.5.1.3). Catalysed by dihydrofolate reductase: AALO17_16830.

Modules complete in this genome
C1-unit interconversion, prokaryotes (M00140)
